A KEGG organism pathway
Organism: Rhodoluna sp. KAS3 (Prokaryotes > Bacteria > Actinomycetota > Rhodoluna)
Projected from a reference pathway through KEGG orthologs, so not all of it need apply to this organism.
Only part of this genome's gene assignments is listed here.

[Reaction sequence 1]
1. UDP => dUDP. dUDP + Thioredoxin disulfide + H2O <=> Thioredoxin + UDP (R02018, EC 1.17.4.1). Catalysed by ribonucleoside-diphosphate reductase alpha chain: nrdA (RKAS3_05120), nrdE2 (RKAS3_11750); ribonucleoside-diphosphate reductase beta chain: nrdF (RKAS3_11740).
2. dUDP <=> dUTP. ATP + dUDP <=> ADP + dUTP (R02331, EC 2.7.4.6). Catalysed by nucleoside-diphosphate kinase: ndk (RKAS3_07670).
3. dUTP => dUMP. dUTP + H2O <=> dUMP + Diphosphate (R02100, EC 3.6.1.23). Catalysed by dUTP diphosphatase: dut (RKAS3_06610).
4. dUMP => dTMP. 5,10-Methylenetetrahydrofolate + dUMP + NADPH + H+ <=> Tetrahydrofolate + dTMP + NADP+ (R06613, EC 2.1.1.148). Catalysed by thymidylate synthase (FAD): thyX (RKAS3_04210).
5. dTMP => dTDP. ATP + dTMP <=> ADP + dTDP (R02094, EC 2.7.4.9). Catalysed by dTMP kinase: tmk (RKAS3_10470).
6. dTDP <=> dTTP. ATP + dTDP <=> ADP + dTTP (R02093, EC 2.7.4.6). Catalysed by nucleoside-diphosphate kinase: ndk.

[Reaction sequence 2]
1. UMP <=> UDP. ATP + UMP <=> ADP + UDP (R00158, EC 2.7.4.22). Catalysed by uridylate kinase: pyrH (RKAS3_08240).
2. UDP <=> UTP. ATP + UDP <=> ADP + UTP (R00156, EC 2.7.4.6). Catalysed by nucleoside-diphosphate kinase: ndk.
3. UTP => CTP. ATP + UTP + Ammonia <=> ADP + Orthophosphate + CTP (R00571, EC 6.3.4.2). Catalysed by CTP synthase: pyrG (RKAS3_04620). Alternatively: ATP + UTP + L-Glutamine + H2O <=> ADP + Orthophosphate + CTP + L-Glutamate (R00573, EC 6.3.4.2). Catalysed by CTP synthase: pyrG.
4. CTP <=> CDP. ATP + CDP <=> ADP + CTP (R00570, EC 2.7.4.6). Catalysed by nucleoside-diphosphate kinase: ndk.

[Reaction sequence 3]
1. ADP => dADP. dADP + Thioredoxin disulfide + H2O <=> Thioredoxin + ADP (R02017, EC 1.17.4.1). Catalysed by ribonucleoside-diphosphate reductase alpha chain: nrdA, nrdE2; ribonucleoside-diphosphate reductase beta chain: nrdF.
2. dADP => dATP. ATP + dADP <=> ADP + dATP (R01137, EC 2.7.4.6). Catalysed by nucleoside-diphosphate kinase: ndk.
3. New starting compound: GDP => dGDP. dGDP + Thioredoxin disulfide + H2O <=> GDP + Thioredoxin (R02019, EC 1.17.4.1). Catalysed by ribonucleoside-diphosphate reductase alpha chain: nrdA, nrdE2; ribonucleoside-diphosphate reductase beta chain: nrdF.
4. dGDP => dGTP. ATP + dGDP <=> ADP + dGTP (R01857, EC 2.7.4.6). Catalysed by nucleoside-diphosphate kinase: ndk.
5. New starting compound: CDP => dCDP. dCDP + Thioredoxin disulfide + H2O <=> Thioredoxin + CDP (R02024, EC 1.17.4.1). Catalysed by ribonucleoside-diphosphate reductase alpha chain: nrdA, nrdE2; ribonucleoside-diphosphate reductase beta chain: nrdF.
6. dCDP <=> dCTP. ATP + dCDP <=> ADP + dCTP (R02326, EC 2.7.4.6). Catalysed by nucleoside-diphosphate kinase: ndk.
7. New starting compound: UDP => dUDP. Reaction R02018 (nrdA, nrdE2, nrdF), as in step 1 of reaction sequence 1.
8. dUDP <=> dUTP. Reaction R02331 (ndk), as in step 2 of reaction sequence 1.

[Reaction sequence 4]
1. L-Glutamine => Carbamoyl phosphate. 2 ATP + L-Glutamine + HCO3- + H2O <=> 2 ADP + Orthophosphate + L-Glutamate + Carbamoyl phosphate (R00575, EC 6.3.5.5). Catalysed by carbamoyl-phosphate synthase large subunit: carB (RKAS3_06130); carbamoyl-phosphate synthase small subunit: carA (RKAS3_06140).
2. Carbamoyl phosphate => N-Carbamoyl-L-aspartate. Carbamoyl phosphate + L-Aspartate <=> Orthophosphate + N-Carbamoyl-L-aspartate (R01397, EC 2.1.3.2). Catalysed by aspartate carbamoyltransferase catalytic subunit: pyrB (RKAS3_06170).
3. N-Carbamoyl-L-aspartate <=> (S)-Dihydroorotate. (S)-Dihydroorotate + H2O <=> N-Carbamoyl-L-aspartate (R01993, EC 3.5.2.3). Catalysed by dihydroorotase: pyrC (RKAS3_06160).
4. (S)-Dihydroorotate <=> Orotate. (S)-Dihydroorotate + Quinone <=> Orotate + Hydroquinone (R01868, EC 1.3.5.2). Catalysed by dihydroorotate dehydrogenase: pyrD (RKAS3_05130).
5. Orotate + 5-Phospho-alpha-D-ribose 1-diphosphate <=> Orotidine 5'-phosphate. Orotidine 5'-phosphate + Diphosphate <=> Orotate + 5-Phospho-alpha-D-ribose 1-diphosphate (R01870, EC 2.4.2.10). Catalysed by orotate phosphoribosyltransferase: pyrE (RKAS3_12590).
6. Orotidine 5'-phosphate => UMP. Orotidine 5'-phosphate <=> UMP + CO2 (R00965, EC 4.1.1.23). Catalysed by orotidine-5'-phosphate decarboxylase: pyrF (RKAS3_06120).

[Further reactions]
Uracil => UMP. UMP + Diphosphate <=> Uracil + 5-Phospho-alpha-D-ribose 1-diphosphate (R00966, EC 2.4.2.9). Catalysed by uracil phosphoribosyltransferase: upp (RKAS3_01310); pyrimidine operon attenuation protein / uracil phosphoribosyltransferase: pyrR (RKAS3_06180).
UMP => Uridine. UMP + H2O <=> Uridine + Orthophosphate (R00963, EC 3.1.3.5). Catalysed by 5'-nucleotidase: RKAS3_12570.
dUMP => dUDP. ATP + dUMP <=> ADP + dUDP (R02098, EC 2.7.4.9). Catalysed by dTMP kinase: tmk.
dUMP => Deoxyuridine. dUMP + H2O <=> Deoxyuridine + Orthophosphate (R02102, EC 3.1.3.5). Catalysed by 5'-nucleotidase: RKAS3_12570.
Deoxyuridine => dUMP. ATP + Deoxyuridine <=> ADP + dUMP (R02099, EC 2.7.1.21). Catalysed by thymidine kinase: RKAS3_07030.
Deoxyuridine <=> Uracil. Deoxyuridine + Orthophosphate <=> Uracil + 2-Deoxy-D-ribose 1-phosphate (R02484, EC 2.4.2.4). Catalysed by thymidine phosphorylase: deoA (RKAS3_02310).
dTMP => Thymidine. dTMP + H2O <=> Thymidine + Orthophosphate (R01569, EC 3.1.3.5). Catalysed by 5'-nucleotidase: RKAS3_12570.
Thymidine => dTMP. ATP + Thymidine <=> ADP + dTMP (R01567, EC 2.7.1.21). Catalysed by thymidine kinase: RKAS3_07030.
Thymidine <=> Thymine + 2-Deoxy-D-ribose 1-phosphate. Thymidine + Orthophosphate <=> Thymine + 2-Deoxy-D-ribose 1-phosphate (R01570, EC 2.4.2.4). Catalysed by thymidine phosphorylase: deoA.
CMP => Cytidine. CMP + H2O <=> Cytidine + Orthophosphate (R00511, EC 3.1.3.5). Catalysed by 5'-nucleotidase: RKAS3_12570.
dCMP => Deoxycytidine. dCMP + H2O <=> Deoxycytidine + Orthophosphate (R01664, EC 3.1.3.5). Catalysed by 5'-nucleotidase: RKAS3_12570.
2'-Deoxy-5-hydroxymethylcytidine-5'-diphosphate => 2'-Deoxy-5-hydroxymethylcytidine-5'-triphosphate. 2'-Deoxy-5-hydroxymethylcytidine-5'-diphosphate + ATP <=> 2'-Deoxy-5-hydroxymethylcytidine-5'-triphosphate + ADP (R00139, EC 2.7.4.6). Catalysed by nucleoside-diphosphate kinase: ndk.
Deoxycytidine => Deoxyuridine. Deoxycytidine + H2O <=> Deoxyuridine + Ammonia (R02485, EC 3.5.4.5). Catalysed by cytidine deaminase: cdd (RKAS3_02300).
dCTP => dUTP. dCTP + H2O <=> dUTP + Ammonia (R02325, EC 3.5.4.13). Catalysed by dCTP deaminase: dcd (RKAS3_12730).
Cytidine => Uridine. Cytidine + H2O <=> Uridine + Ammonia (R01878, EC 3.5.4.5). Catalysed by cytidine deaminase: cdd.

This pathway is Pyrimidine metabolism - Rhodoluna sp. KAS3.
KEGG pathway rhok00240
Class: Metabolism > Nucleotide metabolism

[Modules complete in this genome]
Pyrimidine ribonucleotide biosynthesis, UMP => UDP/UTP,CDP/CTP (M00052)
Deoxyribonucleotide biosynthesis, ADP/GDP/CDP/UDP => dATP/dGTP/dCTP/dUTP (M00053)
Pyrimidine deoxyribonucleotide biosynthesis, UDP => dTTP (M00938)
